Inorganic Ion Transport and Metabolism in Methylocystis rosea SV97
Subsystem of EMBL GEMs Methylocystis rosea SV97, a genome-scale metabolic model of Methylocystis rosea SV97. It holds 31 reactions and 24 genes.
The model file names no subsystems; reactions are grouped by the subsystem or pathway that their identifiers have in BiGG, VMH, KEGG or MetaCyc, so a group may be only a fragment of its pathway.

reaction | equation | compartment | EC | gene rule | PMID
Calcium (Ca+2) transport out via proton antiport (periplasm) | Calcium [cytosol] + H+ [periplasm] -> H+ [cytosol] + Calcium [periplasm] | several | - | WP_018409178.1 | -
Chloride transport out via proton antiport (2:1) (periplasm) | H+ [cytosol] + 2 Chloride [periplasm] -> 2 Chloride [cytosol] + H+ [periplasm] | several | - | - | -
Cobalt (Co+2) ABC transporter (periplasm) | ATP [cytosol] + Co2+ [cytosol] + H2O [cytosol] -> ADP [cytosol] + H+ [cytosol] + Phosphate [cytosol] + Co2+ [periplasm] | several | - | WP_018406345.1 | -
Cobalt (Co+2) transport out via proton antiport (periplasm) | Co2+ [cytosol] + H+ [periplasm] -> H+ [cytosol] + Co2+ [periplasm] | several | - | WP_040573749.1 | -
Cuprous Oxidase (Cu+1) | 4 Cu+ + 4 H+ + O2 -> 4 Cu2+ + 2 H2O | periplasm | 1.16.3 | WP_018409110.1 | -
Copper transport in via permease (no H+) | Cu2+ [periplasm] -> Cu2+ [cytosol] | several | - | - | -
Copper (Cu+2) ABC transporter (periplasm) | ATP [cytosol] + Cu2+ [cytosol] + H2O [cytosol] -> ADP [cytosol] + H+ [cytosol] + Phosphate [cytosol] + Cu2+ [periplasm] | several | 3.6.3.4 | WP_018406345.1 or WP_026222792.1 | -
Enterochelin Esterase | Enterochelin + 3 H2O -> 3 2,3-dihydroxybenzoylserine + 3 H+ | cytosol | 3.1.1 | WP_018406879.1 | -
Enterochelin transport (secretion periplasm) | Enterochelin [periplasm] + H+ [periplasm] -> H+ [cytosol] + Enterochelin [extracellular space] | several | - | WP_018406269.1 or WP_018406475.1 or WP_018408416.1 | -
Magnesium (Mg+2) ABC transporter (ubtake, periplasm) | ATP [cytosol] + H2O [cytosol] + Magnesium [periplasm] -> ADP [cytosol] + H+ [cytosol] + Magnesium [cytosol] + Phosphate [cytosol] | several | 3.6.3.2 | WP_018406974.1 or WP_018408770.1 or WP_026222575.1 | -
Manganese (Mn+2) transport out via proton antiport (periplasm) | Mn2+ [cytosol] + H+ [periplasm] -> H+ [cytosol] + Mn2+ [periplasm] | several | - | WP_040573749.1 | -
Molybdate transport via ABC system (periplasm) | ATP [cytosol] + H2O [cytosol] + Molybdate [periplasm] -> ADP [cytosol] + H+ [cytosol] + Molybdate [cytosol] + Phosphate [cytosol] | several | 3.6.3.29 | WP_018409053.1 and WP_018409054.1 and WP_018409055.1 and WP_026223091.1 | -
Nitrious oxide transport (diffusion) | Nitrous oxide [periplasm] <-> Nitrous oxide [cytosol] | several | - | none (spontaneous) | -
Sodium transport out via proton antiport (cytoplasm to periplasm) | Sodium [cytosol] + H+ [periplasm] -> H+ [cytosol] + Sodium [periplasm] | several | - | WP_018405899.1 or WP_018407659.1 | -
Ammonia reversible transport (periplasm) | Ammonium [periplasm] <-> Ammonium [cytosol] | several | - | WP_018407809.1 or WP_026222880.1 (can also be spontaneous) | -
Nickle (Ni+2) ABC transporter (periplasm) | ATP [cytosol] + H2O [cytosol] + Nickel [cytosol] -> ADP [cytosol] + H+ [cytosol] + Phosphate [cytosol] + Nickel [periplasm] | several | 3.6.3.24 | WP_018406345.1 | -
Nickle (Ni+2) transport out via proton antiport (periplasm) | Nickel [cytosol] + H+ [periplasm] -> H+ [cytosol] + Nickel [periplasm] | several | - | WP_040573749.1 | -
O2 transport via diffusion (periplasm) | O2 [periplasm] <-> O2 [cytosol] | several | - | none (spontaneous) | -
Phosphate reversible transport via symport (periplasm) | H+ [periplasm] + Phosphate [periplasm] <-> H+ [cytosol] + Phosphate [cytosol] | several | - | WP_018408251.1 | -
Sulfate transport via ABC system (periplasm) | ATP [cytosol] + H2O [cytosol] + Sulfate [periplasm] -> ADP [cytosol] + H+ [cytosol] + Phosphate [cytosol] + Sulfate [cytosol] | several | 3.6.3.25 | WP_018409053.1 and WP_018409054.1 and WP_018409055.1 and WP_026223091.1 | -
Thiosulfate transport via ABC system (periplasm) | ATP [cytosol] + H2O [cytosol] + Thiosulfate [periplasm] -> ADP [cytosol] + H+ [cytosol] + Phosphate [cytosol] + Thiosulfate [cytosol] | several | 3.6.3.25 | WP_018409053.1 and WP_018409054.1 and WP_018409055.1 and WP_026223091.1 | -
Zinc (Zn+2) ABC transporter, efflux (periplasm) | ATP [cytosol] + H2O [cytosol] + Zinc [cytosol] -> ADP [cytosol] + H+ [cytosol] + Phosphate [cytosol] + Zinc [periplasm] | several | 3.6.3.5 | WP_018406345.1 | -
Zinc (Zn+2) transport out via proton antiport (periplasm) | Zinc [cytosol] + H+ [periplasm] -> H+ [cytosol] + Zinc [periplasm] | several | - | WP_040573749.1 | -
Cadmium (Cd+2) ABC transporter (periplasm) | ATP [cytosol] + Cadmium [cytosol] + H2O [cytosol] -> ADP [cytosol] + H+ [cytosol] + Phosphate [cytosol] + Cadmium [periplasm] | several | 3.6.3.46 | WP_018406345.1 | -
Cadmium (+2) transport in via permease (no H+) | Cadmium [periplasm] -> Cadmium [cytosol] | several | - | - | -
Cadmium (Cd+2) transport out via proton antiport (periplasm) | Cadmium [cytosol] + H+ [periplasm] -> H+ [cytosol] + Cadmium [periplasm] | several | - | WP_040573749.1 | -
Iron (II) transport via ABC system (periplasm) | ATP [cytosol] + H2O [cytosol] + Fe2+ [periplasm] -> ADP [cytosol] + Fe2+ [cytosol] + H+ [cytosol] + Phosphate [cytosol] | several | - | WP_018409149.1 | -
Iron (Fe+2) transport out via proton antiport (periplasm) | Fe2+ [cytosol] + H+ [periplasm] -> H+ [cytosol] + Fe2+ [periplasm] | several | - | WP_040573749.1 | -
Ferroxidase | 4 Fe2+ + 4 H+ + O2 -> 4 Fe3+ + 2 H2O | periplasm | 1.16.3.1 | WP_018409110.1 | -
Potassium transport in via proton symport (periplasm) | H+ [periplasm] + Potassium [periplasm] -> H+ [cytosol] + Potassium [cytosol] | several | - | WP_018409678.1 | -
Potassium transport out via proton antiport (periplasm) | Potassium [cytosol] + H+ [periplasm] -> H+ [cytosol] + Potassium [periplasm] | several | - | WP_018406527.1 | -